Organism: Methylacidimicrobium cyclopophantes. Proteins placed by automatic annotation (unreviewed entries).

Sub-pathway: glycine from L-serine
Step 1 of 1: glycine hydroxymethyltransferase (EC 2.1.2.1). Genes: glyA (MAMC_00865, A0A5E6MCD0)
  (6R)-5,10-methylene-5,6,7,8-tetrahydrofolate + glycine + H2O = (6S)-5,6,7,8-tetrahydrofolate + L-serine [RHEA:15481]

Pathway: glycine biosynthesis (amino-acid biosynthesis) in Methylacidimicrobium cyclopophantes.
